One subsystem of AGORA2 Brevibacillus borstelensis AK1, a genome-scale metabolic model of Brevibacillus borstelensis AK1, version 2.01: 150 reactions and 36 genes (part 1 of 2).

reaction | equation | compartment | EC | gene rule | PMID
3-oxoacyl-[acyl-carrier-protein] synthase (n-C12:1) | cis-dec-3-enoyl-[acyl-carrier protein] (n-C10:1) + H+ + Malonyl-[acyl-carrier protein] => 3-oxo-cis-dodec-5-enoyl-[acyl-carrier protein] + acyl carrier protein + CO2 | cytosol | 2.3.1.41 | - | -
3-oxoacyl-[acyl-carrier-protein] synthase (n-C16:1) | H+ + Malonyl-[acyl-carrier protein] + cis-tetradec-7-enoyl-[acyl-carrier protein] (n-C14:1) => 3-oxo-cis-palm-9-eoyl-[acyl-carrier protein] + acyl carrier protein + CO2 | cytosol | 2.3.1.41 | - | -
3-oxoacyl-[acyl-carrier-protein] synthase (n-C18:1) | H+ + cis-hexadec-9-enoyl-[acyl-carrier protein] (n-C16:1) + Malonyl-[acyl-carrier protein] => 3-oxo-cis-vacc-11-enoyl-[acyl-carrier protein] + acyl carrier protein + CO2 | cytosol | 2.3.1.41 | - | -
2-methylpropionyl-ACPmalonyl-[acyl-carrier-protein] C-acyltransferase (decarboxylating) | 2-methylpropionyl-ACP,isobutyryl-ACP + H+ + Malonyl-[acyl-carrier protein] => 4-methyl-3-oxo-pentanoyl-ACP + acyl carrier protein + CO2 | cytosol | 2.3.1.41 | (g.31926.CDS.79 or g.31926.CDS.3396 or g.31926.CDS.3655) and (g.31926.CDS.1367 or g.31926.CDS.3140 or g.31926.CDS.560) | -
4-methyl-3-oxo-pentanoyl-ACPNADP+ oxidoreductase | 4-methyl-3-oxo-pentanoyl-ACP + H+ + NADPH <=> 4-methyl-3-hydroxy-pentanoyl-ACP + NADP+ | cytosol | 1.1.1.100 | g.31926.CDS.3550 or g.31926.CDS.50 or g.31926.CDS.3383 or g.31926.CDS.996 or g.31926.CDS.664 or g.31926.CDS.4419 or g.31926.CDS.1364 or g.31926.CDS.785 or g.31926.CDS.3879 or g.31926.CDS.2913 or g.31926.CDS.2407 | -
3-methylbutanoyl-ACPmalonyl-[acyl-carrier-protein] C-acyltransferase (decarboxylating) | 3-methylbutanoyl-ACP,isovaleryl-ACP + H+ + Malonyl-[acyl-carrier protein] => 5-methyl-3-oxo-hexanoyl-ACP + acyl carrier protein + CO2 | cytosol | 2.3.1.41 | (g.31926.CDS.3655 or g.31926.CDS.3396 or g.31926.CDS.79) and (g.31926.CDS.1367 or g.31926.CDS.3140 or g.31926.CDS.560) | -
5-methyl-3-oxo-hexanoyl-ACPNADP+ oxidoreductase | 5-methyl-3-oxo-hexanoyl-ACP + H+ + NADPH <=> 5-methyl-3-hydroxy-hexanoyl-ACP + NADP+ | cytosol | 1.1.1.100 | g.31926.CDS.3550 or g.31926.CDS.664 or g.31926.CDS.996 or g.31926.CDS.3383 or g.31926.CDS.50 or g.31926.CDS.1364 or g.31926.CDS.4419 or g.31926.CDS.785 or g.31926.CDS.3879 or g.31926.CDS.2913 or g.31926.CDS.2407 | -
5-methyl-3-hydroxy-hexanoyl-ACP hydro-lyase | 5-methyl-3-hydroxy-hexanoyl-ACP => 5-methyl-trans-hex-2-enoyl-ACP + H2O | cytosol | 4.2.1.59 | - | -
5mthex2eACP[c][e]:nad[c]P+ oxidoreductase (A-specific) | 5-methyl-trans-hex-2-enoyl-ACP + H+ + NADPH => 5-methyl-hexanoyl-ACP + NADP+ | cytosol | 1.3.1.10 | g.31926.CDS.4579 | -
5-methyl-hexanoyl-ACPmalonyl-[acyl-carrier-protein] C-acyltransferase (decarboxylating) | 5-methyl-hexanoyl-ACP + H+ + Malonyl-[acyl-carrier protein] => 7-methyl-3-oxo-octanoyl-ACP + acyl carrier protein + CO2 | cytosol | 2.3.1.41 | (g.31926.CDS.3140 or g.31926.CDS.560 or g.31926.CDS.1367) and (g.31926.CDS.79 or g.31926.CDS.3396 or g.31926.CDS.3655) | -
7-methyl-3-oxo-octanoyl-ACPNADP+ oxidoreductase | 7-methyl-3-oxo-octanoyl-ACP + H+ + NADPH <=> 7-methyl-3-hydroxy-octanoyl-ACP + NADP+ | cytosol | 1.1.1.100 | g.31926.CDS.1364 or g.31926.CDS.4419 or g.31926.CDS.785 or g.31926.CDS.3550 or g.31926.CDS.664 or g.31926.CDS.3383 or g.31926.CDS.50 or g.31926.CDS.996 or g.31926.CDS.2407 or g.31926.CDS.3879 or g.31926.CDS.2913 | -
7-methyl-3-hydroxy-octanoyl-ACP hydro-lyase | 7-methyl-3-hydroxy-octanoyl-ACP => 7-methyl-trans-oct-2-enoyl-ACP + H2O | cytosol | 4.2.1.59 | - | -
7mtoct2eACP[c][e]:nad[c]P+ oxidoreductase (A-specific) | 7-methyl-trans-oct-2-enoyl-ACP + H+ + NADPH => 7-methyl-octanoyl-ACP + NADP+ | cytosol | 1.3.1.10 | g.31926.CDS.4579 | -
7-methyl-octanoyl-ACPmalonyl-[acyl-carrier-protein] C-acyltransferase (decarboxylating) | 7-methyl-octanoyl-ACP + H+ + Malonyl-[acyl-carrier protein] => 9-methyl-3-oxo-decanoyl-ACP + acyl carrier protein + CO2 | cytosol | 2.3.1.41 | (g.31926.CDS.3396 or g.31926.CDS.3655 or g.31926.CDS.79) and (g.31926.CDS.560 or g.31926.CDS.3140 or g.31926.CDS.1367) | -
9-methyl-3-oxo-decanoyl-ACPNADP+ oxidoreductase | 9-methyl-3-oxo-decanoyl-ACP + H+ + NADPH <=> 9-methyl-3-hydroxy-decanoyl-ACP + NADP+ | cytosol | 1.1.1.100 | g.31926.CDS.4419 or g.31926.CDS.1364 or g.31926.CDS.785 or g.31926.CDS.3550 or g.31926.CDS.3383 or g.31926.CDS.996 or g.31926.CDS.50 or g.31926.CDS.664 or g.31926.CDS.2407 or g.31926.CDS.3879 or g.31926.CDS.2913 | -
9-methyl-3-hydroxy-decanoyl-ACP hydro-lyase | 9-methyl-3-hydroxy-decanoyl-ACP => 9-methyl-trans-dec-2-enoyl-ACP + H2O | cytosol | 4.2.1.59 | - | -
9mtdec2eACP[c][e]:nad[c]P+ oxidoreductase (A-specific | 9-methyl-trans-dec-2-enoyl-ACP + H+ + NADPH => 9-methyl-decanoyl-ACP + NADP+ | cytosol | 1.3.1.10 | g.31926.CDS.4579 | -
9-methyl-decanoyl-ACPmalonyl-[acyl-carrier-protein] C-acyltransferase (decarboxylating) | 9-methyl-decanoyl-ACP + H+ + Malonyl-[acyl-carrier protein] => 11-methyl-3-oxo-dodecanoyl-ACP + acyl carrier protein + CO2 | cytosol | 2.3.1.41 | (g.31926.CDS.3655 or g.31926.CDS.3396 or g.31926.CDS.79) and (g.31926.CDS.1367 or g.31926.CDS.560 or g.31926.CDS.3140) | -
11-methyl-3-oxo-dodecanoyl-ACPNADP+ oxidoreductase | 11-methyl-3-oxo-dodecanoyl-ACP + H+ + NADPH <=> 11-methyl-3-hydroxy-dodecanoyl-ACP + NADP+ | cytosol | 1.1.1.100 | g.31926.CDS.4419 or g.31926.CDS.1364 or g.31926.CDS.785 or g.31926.CDS.3550 or g.31926.CDS.996 or g.31926.CDS.3383 or g.31926.CDS.50 or g.31926.CDS.664 or g.31926.CDS.2407 or g.31926.CDS.3879 or g.31926.CDS.2913 | -
11-methyl-3-hydroxy-dodecanoyl-ACP hydro-lyase | 11-methyl-3-hydroxy-dodecanoyl-ACP => 11-methyl-trans-dodec-2-enoyl-ACP + H2O | cytosol | 4.2.1.59 | - | -
11mtddec2eACP[c][e]:nad[c]P+ oxidoreductase (A-specific) | 11-methyl-trans-dodec-2-enoyl-ACP + H+ + NADPH => 11-methyl-dodecanoyl-ACP + NADP+ | cytosol | 1.3.1.10 | g.31926.CDS.4579 | -
11-methyl-dodecanoyl-ACPmalonyl-[acyl-carrier-protein] C-acyltransferase (decarboxylating) | 11-methyl-dodecanoyl-ACP + H+ + Malonyl-[acyl-carrier protein] => 13-methyl-3-oxo-tetra-decanoyl-ACP + acyl carrier protein + CO2 | cytosol | 2.3.1.41 | (g.31926.CDS.79 or g.31926.CDS.3396 or g.31926.CDS.3655) and (g.31926.CDS.1367 or g.31926.CDS.3140 or g.31926.CDS.560) | -
13-methyl-3-oxo-tetra-decanoyl-ACPNADP+ oxidoreductase | 13-methyl-3-oxo-tetra-decanoyl-ACP + H+ + NADPH <=> 13-methyl-3-hydroxy-tetra-decanoyl-ACP + NADP+ | cytosol | 1.1.1.100 | g.31926.CDS.664 or g.31926.CDS.3383 or g.31926.CDS.50 or g.31926.CDS.996 or g.31926.CDS.3550 or g.31926.CDS.785 or g.31926.CDS.1364 or g.31926.CDS.4419 or g.31926.CDS.2913 or g.31926.CDS.3879 or g.31926.CDS.2407 | -
13-methyl-3-hydroxy-tetra-decanoyl-ACP hydro-lyase | 13-methyl-3-hydroxy-tetra-decanoyl-ACP => 13-methyl-trans-tetra-dec-2-enoyl-ACP + H2O | cytosol | 4.2.1.59 | - | -
13mtmrs2eACP[c][e]:nad[c]P+ oxidoreductase (A-specific) | 13-methyl-trans-tetra-dec-2-enoyl-ACP + H+ + NADPH => 13-methyl-tetra-decanoyl-ACP + NADP+ | cytosol | 1.3.1.10 | g.31926.CDS.4579 | -
13-methyl-tetra-decanoyl-ACPmalonyl-[acyl-carrier-protein] C-acyltransferase (decarboxylating) | 13-methyl-tetra-decanoyl-ACP + H+ + Malonyl-[acyl-carrier protein] => 15-methyl-3-oxo-hexa-decanoyl-ACP + acyl carrier protein + CO2 | cytosol | 2.3.1.41 | (g.31926.CDS.560 or g.31926.CDS.3140 or g.31926.CDS.1367) and (g.31926.CDS.3396 or g.31926.CDS.79 or g.31926.CDS.3655) | -
15-methyl-3-oxo-hexa-decanoyl-ACPNADP+ oxidoreductase | 15-methyl-3-oxo-hexa-decanoyl-ACP + H+ + NADPH <=> 15-methyl-3-hydroxy-hexa-decanoyl-ACP + NADP+ | cytosol | 1.1.1.100 | g.31926.CDS.2407 or g.31926.CDS.3879 or g.31926.CDS.2913 or g.31926.CDS.1364 or g.31926.CDS.4419 or g.31926.CDS.785 or g.31926.CDS.3550 or g.31926.CDS.664 or g.31926.CDS.3383 or g.31926.CDS.50 or g.31926.CDS.996 | -
15-methyl-3-hydroxy-hexa-decanoyl-ACP hydro-lyase | 15-methyl-3-hydroxy-hexa-decanoyl-ACP => 15-methyl-trans-hexa-dec-2-enoyl-ACP + H2O | cytosol | 4.2.1.59 | - | -
15mtpalm2eACP[c][e]:nad[c]P+ oxidoreductase (A-specific) | 15-methyl-trans-hexa-dec-2-enoyl-ACP + H+ + NADPH => 15-methyl-hexa-decanoyl-ACP + NADP+ | cytosol | 1.3.1.10 | g.31926.CDS.4579 | -
15-methyl-trans-hexa-dec-2-enoyl-ACPNAD+ oxidoreductase (A-specific) | 15-methyl-trans-hexa-dec-2-enoyl-ACP + H+ + NADH => 15-methyl-hexa-decanoyl-ACP + NAD+ | cytosol | 1.3.1.9 | g.31926.CDS.1489 | -
13-methyl-trans-tetra-dec-2-enoyl-ACPNAD+ oxidoreductase (A-specific) | 13-methyl-trans-tetra-dec-2-enoyl-ACP + H+ + NADH => 13-methyl-tetra-decanoyl-ACP + NAD+ | cytosol | 1.3.1.9 | g.31926.CDS.1489 | -
11-methyl-trans-dodec-2-enoyl-ACPNAD+ oxidoreductase (A-specific) | 11-methyl-trans-dodec-2-enoyl-ACP + H+ + NADH => 11-methyl-dodecanoyl-ACP + NAD+ | cytosol | 1.3.1.9 | g.31926.CDS.1489 | -
9-methyl-trans-dec-2-enoyl-ACPNAD+ oxidoreductase (A-specific) | 9-methyl-trans-dec-2-enoyl-ACP + H+ + NADH => 9-methyl-decanoyl-ACP + NAD+ | cytosol | 1.3.1.9 | g.31926.CDS.1489 | -
7-methyl-trans-oct-2-enoyl-ACPNAD+ oxidoreductase (A-specific) | 7-methyl-trans-oct-2-enoyl-ACP + H+ + NADH => 7-methyl-octanoyl-ACP + NAD+ | cytosol | 1.3.1.9 | g.31926.CDS.1489 | -
5-methyl-trans-hex-2-enoyl-ACPNAD+ oxidoreductase (A-specific) | 5-methyl-trans-hex-2-enoyl-ACP + H+ + NADH => 5-methyl-hexanoyl-ACP + NAD+ | cytosol | 1.3.1.9 | g.31926.CDS.1489 | -
4-methyl-3-oxo-hexanoyl-ACPmalonyl-[acyl-carrier-protein] C-acyltransferase (decarboxylating) | 2-methylbutanoyl-ACP,2-methylbutyryl-ACP + H+ + Malonyl-[acyl-carrier protein] => 4-methyl-3-oxo-hexanoyl-ACP + acyl carrier protein + CO2 | cytosol | 2.3.1.41 | (g.31926.CDS.560 or g.31926.CDS.3140 or g.31926.CDS.1367) and (g.31926.CDS.3396 or g.31926.CDS.3655 or g.31926.CDS.79) | -
4-methyl-3-oxo-hexanoyl-ACPNADP+ oxidoreductase | 4-methyl-3-oxo-hexanoyl-ACP + H+ + NADPH <=> 4-methyl-3-hydroxy-hexanoyl-ACP + NADP+ | cytosol | 1.1.1.100 | g.31926.CDS.2407 or g.31926.CDS.2913 or g.31926.CDS.3879 or g.31926.CDS.785 or g.31926.CDS.4419 or g.31926.CDS.1364 or g.31926.CDS.996 or g.31926.CDS.3383 or g.31926.CDS.50 or g.31926.CDS.664 or g.31926.CDS.3550 | -
4-methyl-3-hydroxy-hexanoyl-ACP hydro-lyase | 4-methyl-3-hydroxy-hexanoyl-ACP => 4-methyl-trans-hex-2-enoyl-ACP + H2O | cytosol | 4.2.1.59 | - | -
4mthex2eACP[c][e]:nad[c]P+ oxidoreductase (A-specific) | 4-methyl-trans-hex-2-enoyl-ACP + H+ + NADPH => 4-methyl-hexanoyl-ACP + NADP+ | cytosol | 1.3.1.10 | g.31926.CDS.4579 | -
4-methyl-hexanoyl-ACPmalonyl-[acyl-carrier-protein] C-acyltransferase (decarboxylating) | 4-methyl-hexanoyl-ACP + H+ + Malonyl-[acyl-carrier protein] => 6-methyl-3-oxo-octanoyl-ACP + acyl carrier protein + CO2 | cytosol | 2.3.1.41 | (g.31926.CDS.79 or g.31926.CDS.3396 or g.31926.CDS.3655) and (g.31926.CDS.3140 or g.31926.CDS.560 or g.31926.CDS.1367) | -
6-methyl-3-oxo-octanoyl-ACPNADP+ oxidoreductase | 6-methyl-3-oxo-octanoyl-ACP + H+ + NADPH <=> 6-methyl-3-hydroxy-octanoyl-ACP + NADP+ | cytosol | 1.1.1.100 | g.31926.CDS.785 or g.31926.CDS.4419 or g.31926.CDS.1364 or g.31926.CDS.3383 or g.31926.CDS.996 or g.31926.CDS.50 or g.31926.CDS.664 or g.31926.CDS.3550 or g.31926.CDS.2407 or g.31926.CDS.2913 or g.31926.CDS.3879 | -
6-methyl-3-hydroxy-octanoyl-ACP hydro-lyase | 6-methyl-3-hydroxy-octanoyl-ACP => 6-methyl-trans-oct-2-enoyl-ACP + H2O | cytosol | 4.2.1.59 | - | -
6mtoct2eACP[c][e]:nad[c]P+ oxidoreductase (A-specific) | 6-methyl-trans-oct-2-enoyl-ACP + H+ + NADPH => 6-methyl-octanoyl-ACP + NADP+ | cytosol | 1.3.1.10 | g.31926.CDS.4579 | -
6-methyl-octanoyl-ACPmalonyl-[acyl-carrier-protein] C-acyltransferase (decarboxylating) | 6-methyl-octanoyl-ACP + H+ + Malonyl-[acyl-carrier protein] => 8-methyl-3-oxo-decanoyl-ACP + acyl carrier protein + CO2 | cytosol | 2.3.1.41 | (g.31926.CDS.1367 or g.31926.CDS.3140 or g.31926.CDS.560) and (g.31926.CDS.3396 or g.31926.CDS.3655 or g.31926.CDS.79) | -
8-methyl-3-oxo-decanoyl-ACPNADP+ oxidoreductase | 8-methyl-3-oxo-decanoyl-ACP + H+ + NADPH <=> 8-methyl-3-hydroxy-decanoyl-ACP + NADP+ | cytosol | 1.1.1.100 | g.31926.CDS.2407 or g.31926.CDS.2913 or g.31926.CDS.3879 or g.31926.CDS.785 or g.31926.CDS.4419 or g.31926.CDS.1364 or g.31926.CDS.3383 or g.31926.CDS.996 or g.31926.CDS.50 or g.31926.CDS.664 or g.31926.CDS.3550 | -
8-methyl-3-hydroxy-decanoyl-ACP hydro-lyase | 8-methyl-3-hydroxy-decanoyl-ACP => 8-methyl-trans-dec-2-enoyl-ACP + H2O | cytosol | 4.2.1.59 | - | -
8mtdec2eACP[c][e]:nad[c]P+ oxidoreductase (A-specific) | 8-methyl-trans-dec-2-enoyl-ACP + H+ + NADPH => 8-methyl-decanoyl-ACP + NADP+ | cytosol | 1.3.1.10 | g.31926.CDS.4579 | -
8-methyl-decanoyl-ACPmalonyl-[acyl-carrier-protein] C-acyltransferase (decarboxylating) | 8-methyl-decanoyl-ACP + H+ + Malonyl-[acyl-carrier protein] => 10-methyl-3-oxo-dodecanoyl-ACP + acyl carrier protein + CO2 | cytosol | 2.3.1.41 | (g.31926.CDS.3396 or g.31926.CDS.79 or g.31926.CDS.3655) and (g.31926.CDS.1367 or g.31926.CDS.3140 or g.31926.CDS.560) | -
10-methyl-3-oxo-dodecanoyl-ACPNADP+ oxidoreductase | 10-methyl-3-oxo-dodecanoyl-ACP + H+ + NADPH <=> 10-methyl-3-hydroxy-dodecanoyl-ACP + NADP+ | cytosol | 1.1.1.100 | g.31926.CDS.3879 or g.31926.CDS.2913 or g.31926.CDS.2407 or g.31926.CDS.3550 or g.31926.CDS.3383 or g.31926.CDS.50 or g.31926.CDS.996 or g.31926.CDS.664 or g.31926.CDS.4419 or g.31926.CDS.1364 or g.31926.CDS.785 | -
10-methyl-3-hydroxy-dodecanoyl-ACP hydro-lyase | 10-methyl-3-hydroxy-dodecanoyl-ACP => 10-methyl-trans-dodec-2-enoyl-ACP + H2O | cytosol | 4.2.1.59 | - | -
10mtddec2eACP[c][e]:nad[c]P+ oxidoreductase (A-specific) | 10-methyl-trans-dodec-2-enoyl-ACP + H+ + NADPH => 10-methyl-dodecanoyl-ACP + NADP+ | cytosol | 1.3.1.10 | g.31926.CDS.4579 | -
10-methyl-dodecanoyl-ACPmalonyl-[acyl-carrier-protein] C-acyltransferase (decarboxylating) | 10-methyl-dodecanoyl-ACP + H+ + Malonyl-[acyl-carrier protein] => 12-methyl-3-oxo-tetra-decanoyl-ACP + acyl carrier protein + CO2 | cytosol | 2.3.1.41 | (g.31926.CDS.1367 or g.31926.CDS.560 or g.31926.CDS.3140) and (g.31926.CDS.3396 or g.31926.CDS.3655 or g.31926.CDS.79) | -
12-methyl-3-oxo-tetra-decanoyl-ACPNADP+ oxidoreductase | 12-methyl-3-oxo-tetra-decanoyl-ACP + H+ + NADPH <=> 12-methyl-3-hydroxy-tetra-decanoyl-ACP + NADP+ | cytosol | 1.1.1.100 | g.31926.CDS.3550 or g.31926.CDS.664 or g.31926.CDS.3383 or g.31926.CDS.996 or g.31926.CDS.50 or g.31926.CDS.1364 or g.31926.CDS.4419 or g.31926.CDS.785 or g.31926.CDS.3879 or g.31926.CDS.2913 or g.31926.CDS.2407 | -
12-methyl-3-hydroxy-tetra-decanoyl-ACP hydro-lyase | 12-methyl-3-hydroxy-tetra-decanoyl-ACP => 12-methyl-trans-tetra-dec-2-enoyl-ACP + H2O | cytosol | 4.2.1.59 | - | -
12mtmrs2eACP[c][e]:nad[c]P+ oxidoreductase (A-specific) | 12-methyl-trans-tetra-dec-2-enoyl-ACP + H+ + NADPH => 12-methyl-tetra-decanoyl-ACP + NADP+ | cytosol | 1.3.1.10 | g.31926.CDS.4579 | -
12-methyl-tetra-decanoyl-ACPmalonyl-[acyl-carrier-protein] C-acyltransferase (decarboxylating) | 12-methyl-tetra-decanoyl-ACP + H+ + Malonyl-[acyl-carrier protein] => 14-methyl-3-oxo-hexa-decanoyl-ACP + acyl carrier protein + CO2 | cytosol | 2.3.1.41 | (g.31926.CDS.3140 or g.31926.CDS.560 or g.31926.CDS.1367) and (g.31926.CDS.79 or g.31926.CDS.3396 or g.31926.CDS.3655) | -
14-methyl-3-oxo-hexa-decanoyl-ACPNADP+ oxidoreductase | 14-methyl-3-oxo-hexa-decanoyl-ACP + H+ + NADPH <=> 14-methyl-3-hydroxy-hexa-decanoyl-ACP + NADP+ | cytosol | 1.1.1.100 | g.31926.CDS.4419 or g.31926.CDS.1364 or g.31926.CDS.785 or g.31926.CDS.3550 or g.31926.CDS.3383 or g.31926.CDS.50 or g.31926.CDS.996 or g.31926.CDS.664 or g.31926.CDS.2407 or g.31926.CDS.3879 or g.31926.CDS.2913 | -
14-methyl-3-hydroxy-hexa-decanoyl-ACP hydro-lyase | 14-methyl-3-hydroxy-hexa-decanoyl-ACP => 14-methyl-trans-hexa-dec-2-enoyl-ACP + H2O | cytosol | 4.2.1.59 | - | -
14mtpalm2eACP[c][e]:nad[c]P+ oxidoreductase (A-specific) | 14-methyl-trans-hexa-dec-2-enoyl-ACP + H+ + NADPH => 14-methyl-hexa-decanoyl-ACP + NADP+ | cytosol | 1.3.1.10 | g.31926.CDS.4579 | -
14-methyl-trans-hexa-dec-2-enoyl-ACPNAD+ oxidoreductase (A-specific) | 14-methyl-trans-hexa-dec-2-enoyl-ACP + H+ + NADH => 14-methyl-hexa-decanoyl-ACP + NAD+ | cytosol | 1.3.1.9 | g.31926.CDS.1489 | -
12-methyl-trans-tetra-dec-2-enoyl-ACPNAD+ oxidoreductase (A-specific) | 12-methyl-trans-tetra-dec-2-enoyl-ACP + H+ + NADH => 12-methyl-tetra-decanoyl-ACP + NAD+ | cytosol | 1.3.1.9 | g.31926.CDS.1489 | -
10-methyl-trans-dodec-2-enoyl-ACPNAD+ oxidoreductase (A-specific) | 10-methyl-trans-dodec-2-enoyl-ACP + H+ + NADH => 10-methyl-dodecanoyl-ACP + NAD+ | cytosol | 1.3.1.9 | g.31926.CDS.1489 | -
8-methyl-trans-dec-2-enoyl-ACPNAD+ oxidoreductase (A-specific) | 8-methyl-trans-dec-2-enoyl-ACP + H+ + NADH => 8-methyl-decanoyl-ACP + NAD+ | cytosol | 1.3.1.9 | g.31926.CDS.1489 | -
6-methyl-trans-oct-2-enoyl-ACPNAD+ oxidoreductase (A-specific) | 6-methyl-trans-oct-2-enoyl-ACP + H+ + NADH => 6-methyl-octanoyl-ACP + NAD+ | cytosol | 1.3.1.9 | g.31926.CDS.1489 | -
4-methyl-trans-hex-2-enoyl-ACPNAD+ oxidoreductase (A-specific) | 4-methyl-trans-hex-2-enoyl-ACP + H+ + NADH => 4-methyl-hexanoyl-ACP + NAD+ | cytosol | 1.3.1.9 | g.31926.CDS.1489 | -
enoyl-[acyl-carrier-protein] reductase (NADH) (n-C10:0) | H+ + NADH + trans-Dec-2-enoyl-[acyl-carrier protein] => Decanoyl-ACP (n-C10:0ACP) + NAD+ | cytosol | 1.3.1.9 | g.31926.CDS.1489 | -
3-oxoacyl-[acyl-carrier-protein] synthase (n-C12:0) | Decanoyl-ACP (n-C10:0ACP) + H+ + Malonyl-[acyl-carrier protein] => 3-Oxododecanoyl-[acyl-carrier protein] + acyl carrier protein + CO2 | cytosol | 2.3.1.41 | ((g.31926.CDS.79 or g.31926.CDS.3396 or g.31926.CDS.3655) and (g.31926.CDS.1367 or g.31926.CDS.3140 or g.31926.CDS.560)) or g.31926.CDS.3640 | -
3-oxoacyl-[acyl-carrier-protein] reductase (n-C12:0) | 3-Oxododecanoyl-[acyl-carrier protein] + H+ + NADPH <=> (R)-3-Hydroxydodecanoyl-[acyl-carrier protein] + NADP+ | cytosol | 1.1.1.100 | g.31926.CDS.2407 or g.31926.CDS.3879 or g.31926.CDS.2913 or g.31926.CDS.4419 or g.31926.CDS.1364 or g.31926.CDS.785 or g.31926.CDS.3550 or g.31926.CDS.50 or g.31926.CDS.3383 or g.31926.CDS.996 or g.31926.CDS.664 | -
enoyl-[acyl-carrier-protein] reductase (NADPH) (n-C10:0) | H+ + NADPH + trans-Dec-2-enoyl-[acyl-carrier protein] => Decanoyl-ACP (n-C10:0ACP) + NADP+ | cytosol | 1.3.1.10 | g.31926.CDS.4579 | -
10mtundec2eACP[c][e]:nad[c]P+ oxidoreductase (A-specific) | 10-methyl-trans-undec-2-enoyl-ACP + H+ + NADPH => 10-methyl-undecanoyl-ACP + NADP+ | cytosol | 1.3.1.10 | g.31926.CDS.4579 | -
10-methyl-undecanoyl-ACPmalonyl-[acyl-carrier-protein] C-acyltransferase (decarboxylating) | 10-methyl-undecanoyl-ACP + H+ + Malonyl-[acyl-carrier protein] => 12-methyl-3-oxo-tridecanoyl-ACP + acyl carrier protein + CO2 | cytosol | 2.3.1.41 | (g.31926.CDS.1367 or g.31926.CDS.560 or g.31926.CDS.3140) and (g.31926.CDS.3655 or g.31926.CDS.3396 or g.31926.CDS.79) | -
12-methyl-3-oxo-tridecanoyl-ACPNADP+ oxidoreductase | 12-methyl-3-oxo-tridecanoyl-ACP + H+ + NADPH <=> 12-methyl-3-hydroxy-tridecanoyl-ACP + NADP+ | cytosol | 1.1.1.100 | g.31926.CDS.785 or g.31926.CDS.1364 or g.31926.CDS.4419 or g.31926.CDS.664 or g.31926.CDS.50 or g.31926.CDS.3383 or g.31926.CDS.996 or g.31926.CDS.3550 or g.31926.CDS.2407 or g.31926.CDS.2913 or g.31926.CDS.3879 | -
10-methyl-trans-undec-2-enoyl-ACPNAD+ oxidoreductase (A-specific) | 10-methyl-trans-undec-2-enoyl-ACP + H+ + NADH => 10-methyl-undecanoyl-ACP + NAD+ | cytosol | 1.3.1.9 | g.31926.CDS.1489 | -
enoyl-[acyl-carrier-protein] reductase (NADH) (n-C12:0) | H+ + NADH + trans-Dodec-2-enoyl-[acyl-carrier protein] => Dodecanoyl-ACP (n-C12:0ACP) + NAD+ | cytosol | 1.3.1.9 | g.31926.CDS.1489 | -
3-oxoacyl-[acyl-carrier-protein] synthase (n-C14:0) | Dodecanoyl-ACP (n-C12:0ACP) + H+ + Malonyl-[acyl-carrier protein] => 3-Oxotetradecanoyl-[acyl-carrier protein] + acyl carrier protein + CO2 | cytosol | 2.3.1.41 | ((g.31926.CDS.1367 or g.31926.CDS.3140 or g.31926.CDS.560) and (g.31926.CDS.3655 or g.31926.CDS.3396 or g.31926.CDS.79)) or g.31926.CDS.3640 | -
3-oxoacyl-[acyl-carrier-protein] reductase (n-C14:0) | 3-Oxotetradecanoyl-[acyl-carrier protein] + H+ + NADPH <=> (R)-3-Hydroxytetradecanoyl-[acyl-carrier protein] + NADP+ | cytosol | 1.1.1.100 | g.31926.CDS.3383 or g.31926.CDS.996 or g.31926.CDS.50 or g.31926.CDS.664 or g.31926.CDS.3550 or g.31926.CDS.785 or g.31926.CDS.4419 or g.31926.CDS.1364 or g.31926.CDS.2913 or g.31926.CDS.3879 or g.31926.CDS.2407 | -

Subsystem: Fatty acid synthesis